Organism: Pseudohaemophilus paraphrohaemolyticus. Proteins placed by automatic annotation (unreviewed entries).

Sub-pathway: 2-oxobutanoate from L-threonine
Step 1 of 1: threonine ammonia-lyase (EC 4.3.1.19). Genes: ilvA (DPV92_08875, A0A369ZQ23)
  L-threonine = 2-oxobutanoate + NH4(+) [RHEA:22108]

Sub-pathway: L-isoleucine from 2-oxobutanoate
Step 1 of 4: acetolactate synthase (EC 2.2.1.6). Genes: DPV92_05270 (A0A369ZN95), DPV92_03480 (A0A369ZPU2), DPV92_03475 (A0A369ZUA2)
  2 pyruvate + H(+) = (2S)-2-acetolactate + CO2 [RHEA:25249]
Step 2 of 4: ketol-acid reductoisomerase (NADP(+)) (EC 1.1.1.86); ketol-acid reductoisomerase [NAD(P)(+)] (EC 1.1.1.383). Genes: ilvC (DPV92_07965, A0A369ZRQ4)
  (2R)-2,3-dihydroxy-3-methylbutanoate + NADP(+) = (2S)-2-acetolactate + NADPH + H(+) [RHEA:22068]
  (2R,3R)-2,3-dihydroxy-3-methylpentanoate + NADP(+) = (S)-2-ethyl-2-hydroxy-3-oxobutanoate + NADPH + H(+) [RHEA:13493]
Step 3 of 4: dihydroxy-acid dehydratase (EC 4.2.1.9). Genes: ilvD (DPV92_05230, A0A369ZN78)
  (2R,3R)-2,3-dihydroxy-3-methylpentanoate = (S)-3-methyl-2-oxopentanoate + H2O [RHEA:27694]
  (2R)-2,3-dihydroxy-3-methylbutanoate = 3-methyl-2-oxobutanoate + H2O [RHEA:24809]
Step 4 of 4: branched-chain-amino-acid transaminase (EC 2.6.1.42). Genes: DPV92_05360 (A0A369ZT57)
  L-isoleucine + 2-oxoglutarate = (S)-3-methyl-2-oxopentanoate + L-glutamate [RHEA:24801]
  L-valine + 2-oxoglutarate = 3-methyl-2-oxobutanoate + L-glutamate [RHEA:24813]
  L-leucine + 2-oxoglutarate = 4-methyl-2-oxopentanoate + L-glutamate [RHEA:18321]

Pathway: L-isoleucine biosynthesis (amino-acid biosynthesis) in Pseudohaemophilus paraphrohaemolyticus.
